Phosphatidylglycerol biosynthesis in Sediminibacillus halophilus

Class: Phospholipid metabolism. Proteins placed by automatic annotation (unreviewed entries).

Sub-pathway: phosphatidylglycerol from CDP-diacylglycerol
Step 1 of 2: CDP-diacylglycerol--glycerol-3-phosphate 1-phosphatidyltransferase (EC 2.7.8.5). Genes: SAMN05216244_0538 (A0A1G9MCV7)
  a CDP-1,2-diacyl-sn-glycerol + sn-glycerol 3-phosphate = a 1,2-diacyl-sn-glycero-3-phospho-(1'-sn-glycero-3'-phosphate) + CMP + H(+) [RHEA:12593]
